Organism: Zea mays
Source: CornCyc table of 20230103 (computationally predicted pathway/genome database)

Steps:
1. an oxidized thioredoxin + NADPH + H+ => a reduced thioredoxin + NADP+ (EC 1.8.1.9)
   enzyme: thioredoxin reductase, encoded by Zm00001eb004060, Zm00001eb038620, Zm00001eb064590, Zm00001eb077840, Zm00001eb085190, Zm00001eb105530, Zm00001eb131830, Zm00001eb131840, Zm00001eb175620, Zm00001eb201870, Zm00001eb210730, Zm00001eb240990, Zm00001eb241960, Zm00001eb247320, Zm00001eb248840, Zm00001eb252570, Zm00001eb281340, Zm00001eb300050, Zm00001eb329630, Zm00001eb360150, Zm00001eb389310, Zm00001eb424600
   follows step 2
2. a reduced thioredoxin + an oxidized electron carrier => an oxidized thioredoxin + a reduced two electron carrier
   no enzyme is linked to this step in the database

Genes (22): Zm00001eb004060, Zm00001eb038620, Zm00001eb064590, Zm00001eb077840, Zm00001eb085190, Zm00001eb105530, Zm00001eb131830, Zm00001eb131840, Zm00001eb175620, Zm00001eb201870, Zm00001eb210730, Zm00001eb240990, Zm00001eb241960, Zm00001eb247320, Zm00001eb248840, Zm00001eb252570, Zm00001eb281340, Zm00001eb300050, Zm00001eb329630, Zm00001eb360150, Zm00001eb389310, Zm00001eb424600

The pathway described above is: thioredoxin pathway

Identifier: THIOREDOX-PWY
Pathway class: Reductant Biosynthesis
Evidence in the reference record: experimental

Summary (from the reference record of this pathway):
General background: Thioredoxins are ubiquitous small proteins, i.e. thiol:disulfide oxidoreductases, which contain a reactive disulfide bridge. Therefore reduced thioredoxins have the ability to regulate a vast number of physiological functions by reducing disulfide bridges on target proteins. The so oxidized thiredoxins are then reduced back by thioredoxin reductases; the cyclic process referred to as thioredoxin system [PMID 15012197]. Thioredoxins are found in different cellular components such as cytosol (TRXh), mitochondria and chloroplasts (TRXm, f, x and y). Those thioredoxins are reduced by different electron donor systems; the chloroplastic thioredoxins using ferredoxin and the cytosolic/mitochondrial thioredoxins NADPH as electron source [PMID 15642341]. About the pathway: Two genes (NTRA, NTRB) encoding cytosolic and mitochondrial isoforms of thioredoxin disulfide reductase have been identified and partially characterized in Arabidopsis thaliana [PMID 8308900]. Using knock-out mutants of Arabidopsis the two genes have been shown to both express two splice variants each, encoding for cytosolic and mitochondrial isoforms. The results indicate that NTRA codes mainly for the cytosolic isoform and NTRB represents the major mitochondrial form [PMID 8308900] [PMID 15642341]. Recently a third isoform NTRC has been identified in rice which counterpart in Arabidopsis thaliana appears to be involved in plant protection against oxidative stress [PMID 15292215].
